Transport, Inner Membrane in Pseudomonas fuscovaginae LMG 2158 (part 2 of 2)
Subsystem of EMBL GEMs Pseudomonas fuscovaginae LMG 2158, a genome-scale metabolic model of Pseudomonas fuscovaginae LMG 2158. It holds 165 reactions and 173 genes.
The model file names no subsystems; reactions are grouped by the subsystem or pathway that their identifiers have in BiGG, VMH, KEGG or MetaCyc, so a group may be only a fragment of its pathway.

- ATP [cytosol] + H2O [cytosol] + 1,2-dihexadecanoyl-sn-glycerol 3-phosphate [cytosol] -> ADP [cytosol] + H+ [cytosol] + Phosphate [cytosol] + 1,2-dihexadecanoyl-sn-glycerol 3-phosphate [periplasm]. Phosphatidate transport via ABC system (n-C16:0, periplasm), encoded by WP_026007487.1 or WP_081354429.1.
- ATP [cytosol] + H2O [cytosol] + 1,2-dihexadec-9-enoyl-sn-glycerol 3-phosphate [cytosol] -> ADP [cytosol] + H+ [cytosol] + Phosphate [cytosol] + 1,2-dihexadec-9-enoyl-sn-glycerol 3-phosphate [periplasm]. Phosphatidate transport via ABC system (n-C16:1, periplasm), encoded by WP_026007487.1 or WP_081354429.1.
- ATP [cytosol] + H2O [cytosol] + 1,2-dioctadecanoyl-sn-glycerol 3-phosphate [cytosol] -> ADP [cytosol] + H+ [cytosol] + Phosphate [cytosol] + 1,2-dioctadecanoyl-sn-glycerol 3-phosphate [periplasm]. Phosphatidate transport via ABC system (n-C18:0, periplasm), encoded by WP_026007487.1 or WP_081354429.1.
- ATP [cytosol] + H2O [cytosol] + 1,2-dioctadec-11-enoyl-sn-glycerol 3-phosphate [cytosol] -> ADP [cytosol] + H+ [cytosol] + Phosphate [cytosol] + 1,2-dioctadec-11-enoyl-sn-glycerol 3-phosphate [periplasm]. Phosphatidate transport via ABC system (n-C18:1, periplasm), encoded by WP_026007487.1 or WP_081354429.1.
- ATP [cytosol] + H2O [cytosol] + Phosphatidylethanolamine (didodecanoyl, n-C12:0) [cytosol] -> ADP [cytosol] + H+ [cytosol] + Phosphate [cytosol] + Phosphatidylethanolamine (didodecanoyl, n-C12:0) [periplasm]. Phosphatidylethanolamine transport via ABC system (n-C12:0, periplasm), encoded by WP_026007487.1 or WP_029529999.1 or WP_081354429.1.
- ATP [cytosol] + H2O [cytosol] + Phosphatidylethanolamine (ditetradecanoyl, n-C14:0) [cytosol] -> ADP [cytosol] + H+ [cytosol] + Phosphate [cytosol] + Phosphatidylethanolamine (ditetradecanoyl, n-C14:0) [periplasm]. Phosphatidylethanolamine transport via ABC system (n-C14:0, periplasm), encoded by WP_026007487.1 or WP_081354429.1.
- ATP [cytosol] + H2O [cytosol] + Phosphatidylethanolamine (ditetradec-7-enoyl, n-C14:1) [cytosol] -> ADP [cytosol] + H+ [cytosol] + Phosphate [cytosol] + Phosphatidylethanolamine (ditetradec-7-enoyl, n-C14:1) [periplasm]. Phosphatidylethanolamine transport via ABC system (n-C14:1, periplasm), encoded by WP_026007487.1 or WP_081354429.1.
- ATP [cytosol] + H2O [cytosol] + Phosphatidylethanolamine (dihexadecanoyl, n-C16:0) [cytosol] -> ADP [cytosol] + H+ [cytosol] + Phosphate [cytosol] + Phosphatidylethanolamine (dihexadecanoyl, n-C16:0) [periplasm]. Phosphatidylethanolamine transport via ABC system (n-C16:0, periplasm), encoded by WP_026007487.1 or WP_029529999.1 or WP_081354429.1.
- ATP [cytosol] + H2O [cytosol] + Phosphatidylethanolamine (dihexadec-9enoyl, n-C16:1) [cytosol] -> ADP [cytosol] + H+ [cytosol] + Phosphate [cytosol] + Phosphatidylethanolamine (dihexadec-9enoyl, n-C16:1) [periplasm]. Phosphatidylethanolamine transport via ABC system (n-C16:1, periplasm), encoded by WP_026007487.1 or WP_029529999.1 or WP_081354429.1.
- ATP [cytosol] + H2O [cytosol] + Phosphatidylethanolamine (dioctadecanoyl, n-C18:0) [cytosol] -> ADP [cytosol] + H+ [cytosol] + Phosphate [cytosol] + Phosphatidylethanolamine (dioctadecanoyl, n-C18:0) [periplasm]. Phosphatidylethanolamine transport via ABC system (n-C18:0, periplasm), encoded by WP_026007487.1 or WP_029529999.1 or WP_081354429.1.
- ATP [cytosol] + H2O [cytosol] + Phosphatidylethanolamine (dioctadec-11-enoyl, n-C18:1) [cytosol] -> ADP [cytosol] + H+ [cytosol] + Phosphate [cytosol] + Phosphatidylethanolamine (dioctadec-11-enoyl, n-C18:1) [periplasm]. Phosphatidylethanolamine transport via ABC system (n-C18:1, periplasm), encoded by WP_026007487.1 or WP_029529999.1 or WP_081354429.1.
- ATP [cytosol] + H2O [cytosol] + Phosphatidylglycerol (didodecanoyl, n-C12:0) [cytosol] -> ADP [cytosol] + H+ [cytosol] + Phosphate [cytosol] + Phosphatidylglycerol (didodecanoyl, n-C12:0) [periplasm]. Phosphatidylglycerol transport via ABC system (n-C12:0, periplasm), encoded by WP_026007487.1 or WP_081354429.1.
- ATP [cytosol] + H2O [cytosol] + Phosphatidylglycerol (ditetradecanoyl, n-C14:0) [cytosol] -> ADP [cytosol] + H+ [cytosol] + Phosphate [cytosol] + Phosphatidylglycerol (ditetradecanoyl, n-C14:0) [periplasm]. Phosphatidylglycerol transport via ABC system (n-C14:0, periplasm), encoded by WP_026007487.1 or WP_081354429.1.
- ATP [cytosol] + H2O [cytosol] + Phosphatidylglycerol (ditetradec-7-enoyl, n-C14:1) [cytosol] -> ADP [cytosol] + H+ [cytosol] + Phosphate [cytosol] + Phosphatidylglycerol (ditetradec-7-enoyl, n-C14:1) [periplasm]. Phosphatidylglycerol transport via ABC system (n-C14:1, periplasm), encoded by WP_026007487.1 or WP_081354429.1.
- ATP [cytosol] + H2O [cytosol] + Phosphatidylglycerol (dihexadecanoyl, n-C16:0) [cytosol] -> ADP [cytosol] + H+ [cytosol] + Phosphate [cytosol] + Phosphatidylglycerol (dihexadecanoyl, n-C16:0) [periplasm]. Phosphatidylglycerol transport via ABC system (n-C16:0, periplasm), encoded by WP_026007487.1 or WP_081354429.1.
- ATP [cytosol] + H2O [cytosol] + Phosphatidylglycerol (dihexadec-9-enoyl, n-C16:1) [cytosol] -> ADP [cytosol] + H+ [cytosol] + Phosphate [cytosol] + Phosphatidylglycerol (dihexadec-9-enoyl, n-C16:1) [periplasm]. Phosphatidylglycerol transport via ABC system (n-C16:1, periplasm), encoded by WP_026007487.1 or WP_081354429.1.
- ATP [cytosol] + H2O [cytosol] + Phosphatidylglycerol (dioctadecanoyl, n-C18:0) [cytosol] -> ADP [cytosol] + H+ [cytosol] + Phosphate [cytosol] + Phosphatidylglycerol (dioctadecanoyl, n-C18:0) [periplasm]. Phosphatidylglycerol transport via ABC system (n-C18:0, periplasm), encoded by WP_026007487.1 or WP_081354429.1.
- ATP [cytosol] + H2O [cytosol] + Phosphatidylglycerol (dioctadec-11-enoyl, n-C18:1) [cytosol] -> ADP [cytosol] + H+ [cytosol] + Phosphate [cytosol] + Phosphatidylglycerol (dioctadec-11-enoyl, n-C18:1) [periplasm]. Phosphatidylglycerol transport via ABC system (n-C18:1, periplasm), encoded by WP_026007487.1 or WP_081354429.1.
- ATP [cytosol] + H2O [cytosol] + Phosphatidylglycerophosphate (didodecanoyl, n-C12:0) [cytosol] -> ADP [cytosol] + H+ [cytosol] + Phosphate [cytosol] + Phosphatidylglycerophosphate (didodecanoyl, n-C12:0) [periplasm]. Phosphatidylglycerophosphate transport via ABC system (n-C12:0, periplasm), encoded by WP_026007487.1 or WP_029529999.1 or WP_081354429.1.
- ATP [cytosol] + H2O [cytosol] + Phosphatidylglycerophosphate (ditetradecanoyl, n-C14:0) [cytosol] -> ADP [cytosol] + H+ [cytosol] + Phosphate [cytosol] + Phosphatidylglycerophosphate (ditetradecanoyl, n-C14:0) [periplasm]. Phosphatidylglycerophosphate transport via ABC system (n-C14:0, periplasm), encoded by WP_026007487.1 or WP_081354429.1.
- ATP [cytosol] + H2O [cytosol] + Phosphatidylglycerophosphate (dihexadecanoyl, n-C16:0) [cytosol] -> ADP [cytosol] + H+ [cytosol] + Phosphate [cytosol] + Phosphatidylglycerophosphate (dihexadecanoyl, n-C16:0) [periplasm]. Phosphatidylglycerophosphate transport via ABC system (n-C16:0, periplasm), encoded by WP_026007487.1 or WP_029529999.1 or WP_081354429.1.
- ATP [cytosol] + H2O [cytosol] + Phosphatidylglycerophosphate (dihexadec-9-enoyl, n-C16:1) [cytosol] -> ADP [cytosol] + H+ [cytosol] + Phosphate [cytosol] + Phosphatidylglycerophosphate (dihexadec-9-enoyl, n-C16:1) [periplasm]. Phosphatidylglycerophosphate transport via ABC system (n-C16:1, periplasm), encoded by WP_026007487.1 or WP_029529999.1 or WP_081354429.1.
- ATP [cytosol] + H2O [cytosol] + Phosphatidylglycerophosphate (dioctadecanoyl, n-C18:0) [cytosol] -> ADP [cytosol] + H+ [cytosol] + Phosphate [cytosol] + Phosphatidylglycerophosphate (dioctadecanoyl, n-C18:0) [periplasm]. Phosphatidylglycerophosphate transport via ABC system (n-C18:0, periplasm), encoded by WP_026007487.1 or WP_029529999.1 or WP_081354429.1.
- ATP [cytosol] + H2O [cytosol] + Phosphatidylglycerophosphate (dioctadec-11-enoyl, n-C18:1) [cytosol] -> ADP [cytosol] + H+ [cytosol] + Phosphate [cytosol] + Phosphatidylglycerophosphate (dioctadec-11-enoyl, n-C18:1) [periplasm]. Phosphatidylglycerophosphate transport via ABC system (n-C18:1, periplasm), encoded by WP_026007487.1 or WP_029529999.1 or WP_081354429.1.
- H+ [periplasm] + L-Phenylalanine [periplasm] <-> H+ [cytosol] + L-Phenylalanine [cytosol]. L-phenylalanine reversible transport via proton symport (periplasm), encoded by WP_029530344.1 or WP_080589928.1.
- 3 Sodium [periplasm] + Phosphate [periplasm] -> 3 Sodium [cytosol] + Phosphate [cytosol]. Phosphate transport in via three Na+ symporter (periplasm), encoded by WP_081354495.1.
- Sodium [periplasm] + Propionate (n-C3:0) [periplasm] -> Sodium [cytosol] + Propionate (n-C3:0) [cytosol]. Na+/Propionate symporter (periplasm), no gene assigned.
- H+ [periplasm] + 1-Propanol [periplasm] -> H+ [cytosol] + 1-Propanol [cytosol]. Propanol transport in via proton symport (periplasm), no gene assigned.
- ATP [cytosol] + H2O [cytosol] + L-Proline [periplasm] -> ADP [cytosol] + H+ [cytosol] + Phosphate [cytosol] + L-Proline [cytosol]. L-proline transport via ABC system (periplasm), encoded by (choW [WP_010444811_1] and WP_010444812.1 and WP_019360913.1) or (BLU37_RS22080 [WP_010445717_1] and BLU37_RS05435 [WP_010453555_1] and BLU37_RS05430 [WP_010453557_1]) or (BLU37_RS02770 [WP_010451931_1] and BLU37_RS02765 [WP_010451933_1] and WP_010451935.1) or (BLU37_RS02770 [WP_010451931_1] and WP_010451935.1 and WP_010451937.1) or (BLU37_RS05440 [WP_010453553_1] and BLU37_RS05435 [WP_010453555_1] and BLU37_RS05430 [WP_010453557_1]) or (WP_010444387.1 and WP_010444390.1 and WP_010444392.1 and BLU37_RS12635 [WP_010444394_1]).
- H+ [periplasm] + L-Proline [periplasm] <-> H+ [cytosol] + L-Proline [cytosol]. L-proline reversible transport via proton symport (periplasm), encoded by WP_019361115.1 or WP_081354273.1 or WP_081354285.1 or WP_081354619.1.
- ATP [cytosol] + H2O [cytosol] + L-Prolinylglycine [periplasm] -> ADP [cytosol] + H+ [cytosol] + Phosphate [cytosol] + L-Prolinylglycine [cytosol]. L-Prolinylglycine (Pro-Gly) transport via ABC system (periplasm), encoded by BLU37_RS02740 [WP_010451945_1] and WP_010451949.1 and BLU37_RS02725 [WP_010451951_1] and WP_019362281.1 and WP_026007667.1.
- Sodium [periplasm] + L-Proline [periplasm] -> Sodium [cytosol] + L-Proline [cytosol]. Na+/Proline-L symporter (periplasm), encoded by putP [WP_019360969_1].
- ATP [cytosol] + H2O [cytosol] + Putrescine [periplasm] -> ADP [cytosol] + H+ [cytosol] + Phosphate [cytosol] + Putrescine [cytosol]. Putrescine transport via ABC system (periplasm) (EC 3.6.3.31), encoded by WP_010450991.1 or (BLU37_RS01425 [WP_010444085_1] and WP_010444088.1 and WP_019360923.1 and WP_026007453.1) or (BLU37_RS01425 [WP_010444085_1] and WP_010444088.1 and BLU37_RS17345 [WP_019361705_1] and WP_026007453.1) or (BLU37_RS10345 [WP_010444172_1] and WP_010444173.1 and WP_010444174.1 and WP_010444175.1) or (WP_010453325.1 and WP_019361062.1 and WP_019361065.1 and WP_019361066.1) or (WP_010453325.1 and WP_019361065.1 and WP_019361066.1 and WP_026007479.1).
- H+ [periplasm] + Putrescine [periplasm] -> H+ [cytosol] + Putrescine [cytosol]. Putrescine transport in via proton symport, encoded by WP_029529882.1.
- ATP [cytosol] + H2O [cytosol] + D-Ribose [periplasm] -> ADP [cytosol] + H+ [cytosol] + Phosphate [cytosol] + D-Ribose [cytosol]. D-ribose transport via ABC system (periplasm) (EC 3.6.3.17), encoded by WP_010443713.1 and BLU37_RS25810 [WP_010443714_1] and BLU37_RS25805 [WP_010443715_1] and rbsD [WP_010443718_1].
- ATP [cytosol] + H2O [cytosol] + Salmochelin-S4 [cytosol] -> ADP [cytosol] + H+ [cytosol] + Phosphate [cytosol] + Salmochelin-S4 [periplasm]. Salmochelin S4 transport via ABC system periplasm, encoded by WP_081354528.1.
- H+ [periplasm] + L-Serine [periplasm] <-> H+ [cytosol] + L-Serine [cytosol]. L-serine reversible transport via proton symport (periplasm), encoded by WP_010448193.1.
- ATP [cytosol] + H2O [cytosol] + Sulfoacetate [periplasm] -> ADP [cytosol] + H+ [cytosol] + Phosphate [cytosol] + Sulfoacetate [cytosol]. Sulfoacetate transport via ABC system (periplasm), encoded by (WP_010448442.1 and WP_019362336.1 and WP_081354304.1) or (WP_019361485.1 and WP_019362336.1 and WP_081354304.1).
- Trans 4 Hydroxycinnamate [periplasm] <-> Trans 4 Hydroxycinnamate [cytosol]. T4HCINNM transport via diffusion  periplasm, no gene assigned.
- 3 H+ [periplasm] + D-tartrate [periplasm] -> 3 H+ [cytosol] + D-tartrate [cytosol]. D-tartrate transport via proton symport (3 H) (periplasm), no gene assigned.
- ATP [cytosol] + H2O [cytosol] + Taurine [periplasm] -> ADP [cytosol] + H+ [cytosol] + Phosphate [cytosol] + Taurine [cytosol]. Taurine transport via ABC system (periplasm) (EC 3.6.3.36), encoded by (ssuB [WP_010453298_1] and WP_019362441.1 and WP_019362443.1) or (WP_019361058.1 and WP_019362448.1 and tauB [WP_029531097_1]).
- H+ [periplasm] + L-Tyrosine [periplasm] <-> H+ [cytosol] + L-Tyrosine [cytosol]. L-tyrosine reversible transport via proton symport (periplasm), encoded by WP_029530344.1 or WP_080589928.1.
- H+ [periplasm] + 4-Hydroxybenzoate [periplasm] <-> 4-Hydroxybenzoate [cytosol] + H+ [cytosol]. UHBZ1t LPAREN pp RPAREN, encoded by WP_019362766.1.
- Urea [periplasm] <-> Urea [cytosol]. Urea transport via facilitate diffusion (periplasm), no gene assigned.
- ATP [cytosol] + H2O [cytosol] + L-Valine [periplasm] -> ADP [cytosol] + H+ [cytosol] + Phosphate [cytosol] + L-Valine [cytosol]. L-valine transport via ABC system (periplasm), encoded by (WP_010444387.1 and WP_010444390.1 and WP_010444392.1 and BLU37_RS12635 [WP_010444394_1]) or (BLU37_RS04470 [WP_010444993_1] and BLU37_RS04465 [WP_010444996_1] and BLU37_RS04455 [WP_010445000_1] and WP_010445001.1 and WP_029530200.1) or (WP_010451301.1 and BLU37_RS00400 [WP_010451308_1] and livH [WP_010451310_1] and WP_019363699.1 and WP_029530970.1).
- H+ [periplasm] + L-Valine [periplasm] <-> H+ [cytosol] + L-Valine [cytosol]. L-valine reversible transport via proton symport (periplasm), encoded by WP_010449062.1.
- H+ [periplasm] + Xanthine [periplasm] -> H+ [cytosol] + Xanthine [cytosol]. Xanthine transport in via proton symport (periplasm), encoded by WP_010443691.1.
- Xanthine [periplasm] <-> Xanthine [cytosol]. Xanthine reversible transport (periplasm), no gene assigned.
- ATP [cytosol] + H2O [cytosol] + L-Arabinose [periplasm] -> ADP [cytosol] + L-Arabinose [cytosol] + H+ [cytosol] + Phosphate [cytosol]. L-arabinose transport via ABC system (periplasm) (EC 3.6.3.17), encoded by WP_010445342.1 and WP_019361998.1 and WP_029530538.1.
- L-Arabinose [cytosol] + H+ [periplasm] -> H+ [cytosol] + L-Arabinose [periplasm]. L-arabinose transport via proton antiport (periplasm), encoded by WP_019360593.1.
- ATP [cytosol] + H2O [cytosol] + L-Arginine [periplasm] -> ADP [cytosol] + L-Arginine [cytosol] + H+ [cytosol] + Phosphate [cytosol]. L-arginine transport via ABC system (periplasm) (EC 3.6.3.21), encoded by (BLU37_RS25310 [WP_010446620_1] and WP_019362846.1) or (BLU37_RS13195 [WP_010450550_1] and WP_029532618.1 and BLU37_RS13180 [WP_029532620_1]) or (WP_010444387.1 and WP_010444390.1 and WP_010444392.1 and BLU37_RS12635 [WP_010444394_1]) or (BLU37_RS13730 [WP_010445485_1] and BLU37_RS13725 [WP_010445486_1] and BLU37_RS13745 [WP_019362651_1] and WP_019362652.1) or (WP_010450548.1 and BLU37_RS13195 [WP_010450550_1] and WP_029532618.1 and BLU37_RS13180 [WP_029532620_1]).
- Ornithine [cytosol] + L-Arginine [periplasm] <-> L-Arginine [cytosol] + Ornithine [periplasm]. Arginine/ornithine antiporter (periplasm), encoded by WP_026007714.1.
- L-Arginine [cytosol] + H+ [periplasm] -> H+ [cytosol] + L-Arginine [periplasm]. L-arginine transport out via proton antiport (cytoplasm to periplasm), encoded by WP_010452823.1.
- ATP [cytosol] + H2O [cytosol] + Ornithine [periplasm] -> ADP [cytosol] + H+ [cytosol] + Ornithine [cytosol] + Phosphate [cytosol]. Ornithine transport via ABC system (periplasm) (EC 3.6.3.21), encoded by (BLU37_RS13195 [WP_010450550_1] and WP_029532618.1 and BLU37_RS13180 [WP_029532620_1]) or (BLU37_RS13730 [WP_010445485_1] and BLU37_RS13725 [WP_010445486_1] and BLU37_RS13745 [WP_019362651_1] and WP_019362652.1) or (WP_010450548.1 and BLU37_RS13195 [WP_010450550_1] and WP_029532618.1 and BLU37_RS13180 [WP_029532620_1]).
- ATP [cytosol] + H2O [cytosol] + L-Cysteine [periplasm] -> ADP [cytosol] + L-Cysteine [cytosol] + H+ [cytosol] + Phosphate [cytosol]. L-cysteine uptake via ABC system (periplasm) (EC 3.6.3.21), encoded by tcyL [WP_010453275_1] and WP_010453277.1 and tcyN [WP_019362434_1].
- L-Cysteine [cytosol] -> L-Cysteine [periplasm]. L-cysteine export via facilitated transport, encoded by WP_010448369.1 or WP_029530323.1.
- ATP [cytosol] + H2O [cytosol] + D Arabinose [periplasm] -> ADP [cytosol] + H+ [cytosol] + Phosphate [cytosol] + D Arabinose [cytosol]. D-arabinose transport via ABC system (periplasm), encoded by (WP_010445342.1 and WP_019361998.1 and WP_019362990.1) or (WP_010445342.1 and WP_019361998.1 and WP_029530538.1).
- H+ [periplasm] + D Arabinose [cytosol] -> H+ [cytosol] + D Arabinose [periplasm]. D-arabinose transport via proton antiport (periplasm), encoded by WP_019360593.1 or WP_029532398.1.
- H+ [periplasm] + D Arabinose [periplasm] -> H+ [cytosol] + D Arabinose [cytosol]. D-arabinose transport via proton symport (periplasm), encoded by BLU37_RS01650 [WP_029530406_1].
- ATP [cytosol] + Reduced glutathione [cytosol] + H2O [cytosol] -> ADP [cytosol] + H+ [cytosol] + Phosphate [cytosol] + Reduced glutathione [periplasm]. Glutathione export via ABC system (cytoplasm to periplasm), encoded by WP_029530727.1.
- ATP [cytosol] + H2O [cytosol] + Reduced glutathione [periplasm] -> ADP [cytosol] + Reduced glutathione [cytosol] + H+ [cytosol] + Phosphate [cytosol]. Reduced glutathione via ABC system (periplasm), encoded by BLU37_RS22045 [WP_010445724_1] and BLU37_RS22030 [WP_010445727_1] and WP_010445807.1 and WP_010446503.1.
- H+ [cytosol] + Indole [cytosol] -> H+ [periplasm] + Indole [periplasm]. Indole transport via proton symport, irreversible (periplasm), encoded by BLU37_RS00245 [WP_010449228_1] or (BLU37_RS00245 [WP_010449228_1] and WP_029532310.1) or (BLU37_RS00245 [WP_010449228_1] and WP_019362851.1 and WP_029532310.1) or (BLU37_RS00245 [WP_010449228_1] and WP_019362851.1 and WP_081354474.1).
- H+ [periplasm] + Indole [periplasm] <-> H+ [cytosol] + Indole [cytosol]. Indole transport via proton symport, reversible (periplasm), no gene assigned.
- ATP [cytosol] + H2O [cytosol] + L-Lysine [periplasm] -> ADP [cytosol] + H+ [cytosol] + L-Lysine [cytosol] + Phosphate [cytosol]. L-lysine transport via ABC system (periplasm) (EC 3.6.3.21), encoded by (BLU37_RS25310 [WP_010446620_1] and WP_019362846.1) or (BLU37_RS13195 [WP_010450550_1] and WP_029532618.1 and BLU37_RS13180 [WP_029532620_1]) or (BLU37_RS13730 [WP_010445485_1] and BLU37_RS13725 [WP_010445486_1] and BLU37_RS13745 [WP_019362651_1] and WP_019362652.1) or (WP_010450548.1 and BLU37_RS13195 [WP_010450550_1] and WP_029532618.1 and BLU37_RS13180 [WP_029532620_1]) or (WP_010453457.1 and BLU37_RS05700 [WP_010453459_1] and BLU37_RS05695 [WP_010453461_1] and BLU37_RS05690 [WP_010453463_1]).
- L-Lysine [cytosol] + H+ [periplasm] -> H+ [cytosol] + L-Lysine [periplasm]. L-lysine transport out via proton antiport (cytoplasm to periplasm), encoded by WP_010452823.1 or WP_019360129.1.
- H+ [periplasm] + Melibiose [periplasm] -> H+ [cytosol] + Melibiose [cytosol]. Melibiose transport in via symport (periplasm), no gene assigned.
- Melibiose [cytosol] + H+ [periplasm] -> H+ [cytosol] + Melibiose [periplasm]. Melibiose transport in via antiport (periplasm), encoded by WP_019360593.1.
- ATP [cytosol] + H2O [cytosol] + Spermidine [periplasm] -> ADP [cytosol] + H+ [cytosol] + Phosphate [cytosol] + Spermidine [cytosol]. Spermidine transport via ABC system (periplasm) (EC 3.6.3.31), encoded by (BLU37_RS01425 [WP_010444085_1] and WP_010444088.1 and WP_019360923.1 and WP_026007453.1) or (BLU37_RS01425 [WP_010444085_1] and WP_010444088.1 and BLU37_RS17345 [WP_019361705_1] and WP_026007453.1) or (BLU37_RS10345 [WP_010444172_1] and WP_010444173.1 and WP_010444174.1 and WP_010444175.1).
- Spermidine [cytosol] + H+ [periplasm] -> H+ [cytosol] + Spermidine [periplasm]. Spermidine transport out via proton antiport (periplasm), encoded by sugE [WP_019363682_1].
- 2 H+ [periplasm] + Succinate [periplasm] -> 2 H+ [cytosol] + Succinate [cytosol]. Succinate transport via proton symport (2 H) (periplasm), encoded by BLU37_RS14015 [WP_010447957_1] or WP_010450936.1.
- Succinate [cytosol] + H+ [periplasm] -> H+ [cytosol] + Succinate [periplasm]. Succinate transport out via proton antiport (periplasm), no gene assigned.
- ATP [cytosol] + H2O [cytosol] + L-Threonine [periplasm] -> ADP [cytosol] + H+ [cytosol] + Phosphate [cytosol] + L-Threonine [cytosol]. L-threonine transport via ABC system (periplasm), encoded by WP_010451301.1 and BLU37_RS00400 [WP_010451308_1] and livH [WP_010451310_1] and WP_019363699.1 and WP_029530970.1.
- L-Threonine [cytosol] + H+ [periplasm] -> H+ [cytosol] + L-Threonine [periplasm]. L-threonine efflux transport via proton antiport (periplasm), encoded by WP_010448867.1 or WP_019360578.1 or WP_029531013.1.